# Cytoskeleton organisation > nuclear dynamics

Organism: Setaria viridis
Source: MapMan bin assignment (PLAZA 5.0)

Cytoskeleton organisation > nuclear dynamics > nuclear envelope to cytoskeleton bridging (2):
LOC117834188, LOC117850011

Cytoskeleton organisation > nuclear dynamics > nuclear movement (6):
- LOC117842308 (WPP domain-interacting protein 2)
- LOC117848971 (WPP domain-interacting tail-anchored protein 1)
- LOC117853505 (SUN domain-containing protein 2)
- LOC117857068 (SUN domain-containing protein 1)
- LOC117857979 (WPP domain-interacting tail-anchored protein 1)
- LOC117860747 (WPP domain-interacting protein 2)

Cytoskeleton organisation > nuclear dynamics > nuclear shape determination (9):
LOC117858221, LOC117835298, LOC117848186, LOC117852321, LOC117858553, LOC117844977, LOC117859201, LOC117857581, LOC117848616

Identifier: 20.4
Parent bin: Cytoskeleton organisation
Child terms with annotated genes: Cytoskeleton organisation > nuclear dynamics > nuclear envelope to cytoskeleton bridging (2); Cytoskeleton organisation > nuclear dynamics > nuclear movement (6); Cytoskeleton organisation > nuclear dynamics > nuclear shape determination (9)
